Organism: Chryseobacterium taeanense. Proteins placed by automatic annotation (unreviewed entries).

Sub-pathway: CDP-diacylglycerol from sn-glycerol 3-phosphate
Step 3 of 3: phosphatidate cytidylyltransferase (EC 2.7.7.41). Genes: SAMN05421846_10831 (A0A1G8KS33)
  a 1,2-diacyl-sn-glycero-3-phosphate + CTP + H(+) = a CDP-1,2-diacyl-sn-glycerol + diphosphate [RHEA:16229]

Pathway: CDP-diacylglycerol biosynthesis (phospholipid metabolism) in Chryseobacterium taeanense.
